# Thiamine metabolism - Acetoanaerobium noterae
KEGG pathway anot00730
Organism: Acetoanaerobium noterae (Prokaryotes > Bacteria > Clostridia > Acetoanaerobium)
Genes are placed on KEGG's reference pathway by orthology. The organism may not use every step.
Only part of this genome's gene assignments is listed here.
Class: Metabolism > Metabolism of cofactors and vitamins

[Reactions]
  Adenylyl-[sulfur-carrier protein] => Thiocarboxy-[sulfur-carrier protein]. [Enzyme]-S-sulfanylcysteine + Adenylyl-[sulfur-carrier protein] + Reduced acceptor <=> AMP + Thiocarboxy-[sulfur-carrier protein] + [Enzyme]-cysteine + Acceptor (R07461, EC 2.8.1.4). Catalysed by tRNA uracil 4-sulfurtransferase: thiI (ANDSL2_14120).
  L-Tyrosine => Iminoglycine. L-Tyrosine + S-Adenosyl-L-methionine + Reduced acceptor <=> Iminoglycine + 4-Cresol + 5'-Deoxyadenosine + L-Methionine + Acceptor (R10246, EC 4.1.99.19). Catalysed by 2-iminoacetate synthase: bioB (ANDSL2_08450).
  Thiamine => Thiamin diphosphate. ATP + Thiamine <=> AMP + Thiamin diphosphate (R00619, EC 2.7.6.2). Catalysed by thiamine pyrophosphokinase: thiN (ANDSL2_18200).
  [Enzyme]-cysteine + L-Cysteine => [Enzyme]-S-sulfanylcysteine. [Enzyme]-cysteine + L-Cysteine <=> [Enzyme]-S-sulfanylcysteine + L-Alanine (R07460, EC 2.8.1.7). Catalysed by cysteine desulfurase: iscS_1 (ANDSL2_14130), iscS_2 (ANDSL2_14620).
